# Enzyme classification > EC_1 oxidoreductases > EC_1.4 oxidoreductase acting on CH-NH2 group of donor

Organism: Physcomitrium patens
Source: MapMan bin assignment (MapMan store resource 542)

Genes assigned to this bin (7):
- pp3c24_15320v3.1
- pp3c14_14330v3.1
- pp3c17_5710v3.1
- pp3c20_5880v3.1
- pp3c2_19610v3.1
- pp3c8_15180v3.1
- pp3c17_5720v3.1

Identifier: 50.1.4
Parent bin: Enzyme classification > EC_1 oxidoreductases
